MapMan bin: Solute transport > carrier-mediated transport > APC superfamily > APC family
Species: Miscanthus sinensis
Database: MapMan bin assignment (PLAZA 5.0)
Identifier: 24.2.3.5
Parent bin: Solute transport > carrier-mediated transport > APC superfamily
Child terms with annotated genes: Solute transport > carrier-mediated transport > APC superfamily > APC family > amino acid transporter (LAT) (13); Solute transport > carrier-mediated transport > APC superfamily > APC family > cationic amino acid transporter (CAT) (20); Solute transport > carrier-mediated transport > APC superfamily > APC family > gamma-aminobutyric acid transporter (GABP) (15)

Solute transport > carrier-mediated transport > APC superfamily > APC family > amino acid transporter (LAT) (13):
- Misin01G337200
- Misin01G337400
- Misin01G337500
- Misin02G330100
- Misin04G252200
- Misin07G160900
- Misin07G456900
- Misin08G252800
- Misin14G131300
- Misin14G133300
- Misin15G153200
- MisinT278100
- MisinT425200

Solute transport > carrier-mediated transport > APC superfamily > APC family > cationic amino acid transporter (CAT) (20):
Misin02G115200 Misin15G052900 Misin09G041200 Misin11G160700 Misin01G147300 Misin07G346700 Misin05G024900 Misin15G179900 Misin14G164100 Misin08G225000 Misin02G134100 Misin01G220600 Misin14G033000 Misin10G026300 Misin15G052400 Misin01G140900 Misin07G431700 Misin14G170400 Misin05G218100 Misin06G296200

Solute transport > carrier-mediated transport > APC superfamily > APC family > gamma-aminobutyric acid transporter (GABP) (15):
Misin06G405600 Misin11G083000 Misin05G395500 Misin06G405400 Misin06G405300 MisinT227100 Misin12G084800 Misin05G395600 Misin05G395400 Misin05G196600 MisinT227000 MisinT226900 Misin06G181800 Misin15G004100 MisinT226800
